# ECM-receptor interaction - Puntigrus tetrazona (Sumatra barb)
KEGG pathway ptet04512
Organism: Puntigrus tetrazona (Sumatra barb) (Eukaryotes > Animals > Fishes > Cypriniformes)
Genes are placed on KEGG's reference pathway by orthology. The organism may not use every step.
Class: Environmental Information Processing > Signaling molecules and interaction

[Interactions and regulation (reference wiring, genes placed by orthology)]
col1a2 group (col1a2, col1a1b, col1a1a, col2a1a, col4a2, col4a1, col4a6, col4a5, col4a3, col4a4, col6a2, col6a1, col6a4a, col9a1c, col9a2, col9a3, col9a1a, col9a1b, 122332703 [COL2A], 122344732 [COL2A], 122351469 [COL4A], 122351698 [COL6A], 122356940 [COL6A], 122333667 [COL9A]) activates the complex of itgb1a/122329965 [ITGB1]/122359068 [ITGB1] + itga1.
lamc1 group (lamc1, lamb1b, lama2, lama1, lama5, lama4, lamb2l, lamb2, lamb3, lamb4, lamc2, lamc3, 122331057 [LAMB1], si:ch211-241e1.3) activates the complex of itgb1a/122329965 [ITGB1]/122359068 [ITGB1] + itga1.
col1a2 group activates the complex of itga2.2 + itgb1a/122329965 [ITGB1]/122359068 [ITGB1].
lamc1 group activates the complex of itga2.2 + itgb1a/122329965 [ITGB1]/122359068 [ITGB1].
fn1a activates the complex of itga8 + itgb1a/122329965 [ITGB1]/122359068 [ITGB1].
vtnb/vtna activates the complex of itga8 + itgb1a/122329965 [ITGB1]/122359068 [ITGB1].
tnr group (tnr, tnca, tncb, tnn) activates the complex of itga8 + itgb1a/122329965 [ITGB1]/122359068 [ITGB1].
The complex of npnta/122334538 [NPNT] + frem1b group (frem1b, frem1a, frem2a, frem2b) + fras1 activates the complex of itga8 + itgb1a/122329965 [ITGB1]/122359068 [ITGB1].
vtnb/vtna activates the complex of itgav + itgb3a/itgb3b.
fn1a activates the complex of itgav + itgb3a/itgb3b.
vwf activates the complex of itgav + itgb3a/itgb3b.
col1a2 group activates cd44b.
cd44b is linked to Hyaluronic acid via Hyaluronic acid.
fn1a activates cd44b.
lamc1 group activates cd44b.
col1a2 group activates sdc4.
fn1a activates sdc4.
chad activates the complex of itga2.2 + itgb1a/122329965 [ITGB1]/122359068 [ITGB1].
lamc1 group activates the complex of itga3a/itga3b + itgb1a/122329965 [ITGB1]/122359068 [ITGB1].
122335805 [RELN] activates the complex of itga3a/itga3b + itgb1a/122329965 [ITGB1]/122359068 [ITGB1].
thbs1b group (thbs1b, thbs3b, thbs4b, thbs4a, thbs2b, thbs2a, thbs3a, 122334470 [THBS1], 122354669 [THBS2S]) activates the complex of itga3a/itga3b + itgb1a/122329965 [ITGB1]/122359068 [ITGB1].
col1a2 group activates the complex of itga3a/itga3b + itgb1a/122329965 [ITGB1]/122359068 [ITGB1].
tnr group activates the complex of itga9 + itgb1a/122329965 [ITGB1]/122359068 [ITGB1].
col1a2 group activates the complex of itga9 + itgb1a/122329965 [ITGB1]/122359068 [ITGB1].
lamc1 group activates the complex of itga9 + itgb1a/122329965 [ITGB1]/122359068 [ITGB1].
tnr group activates the complex of itgav + itgb3a/itgb3b.
thbs1b group activates the complex of itgav + itgb3a/itgb3b.
vtnb/vtna activates the complex of itga2b + itgb3a/itgb3b.
fn1a activates the complex of itga2b + itgb3a/itgb3b.
vwf activates the complex of itga2b + itgb3a/itgb3b.
thbs1b group activates the complex of itga2b + itgb3a/itgb3b.
thbs1b group activates sdc4.
tnr group activates sdc4.
lamc1 group activates sv2 group (sv2, sv2bb, sv2ca, sv2ba, sv2a, 122332600 [SV2]).
fn1a activates the complex of itga3a/itga3b + itgb1a/122329965 [ITGB1]/122359068 [ITGB1].
fn1a activates the complex of itga4 + itgb1a/122329965 [ITGB1]/122359068 [ITGB1].
col1a2 group activates the complex of itga10 + itgb1a/122329965 [ITGB1]/122359068 [ITGB1].
col1a2 group activates the complex of itga11b/itga11a + itgb1a/122329965 [ITGB1]/122359068 [ITGB1].
fn1a activates the complex of itgav + itgb1a/122329965 [ITGB1]/122359068 [ITGB1].
vtnb/vtna activates the complex of itgav + itgb5.
fn1a activates the complex of itgb6 + itgav.
thbs1b group activates cd36.
vwf activates the complex of gp9 + gp1bb + 122327260 [GP5].
fn1a activates the complex of itga5/122333678 [ITGA5] + itgb1a/122329965 [ITGB1]/122359068 [ITGB1].
lamc1 group activates the complex of itga6a/itga6b/itga6l + itgb1a/122329965 [ITGB1]/122359068 [ITGB1].
vtnb/vtna activates the complex of itgav + itgb1a/122329965 [ITGB1]/122359068 [ITGB1].
tnr group activates the complex of itgb6 + itgav.
col1a2 group activates the complex of itgb8 + itgav.
fn1a activates the complex of itgb8 + itgav.
lamc1 group activates the complex of itgb8 + itgav.
lamc1 group activates dag1.
agrn activates dag1.
hspg2 activates dag1.
lamc1 group activates the complex of itga7 + itgb1a/122329965 [ITGB1]/122359068 [ITGB1].
fn1a activates the complex of itga4 + itgb7.
vtnb/vtna activates the complex of itgb8 + itgav.
lamc1 group activates the complex of itgb4 + itga6a/itga6b/itga6l.
hmmr is linked to Hyaluronic acid via Hyaluronic acid.

[Genes]
vwf (122362987): von Willebrand factor [K03900]
thbs3b (122323279): thrombospondin 2/3/4/5 [K04659]
thbs4b (122332543): thrombospondin 2/3/4/5 [K04659]
thbs4a (122345670): thrombospondin 2/3/4/5 [K04659]
122354669: thrombospondin 2/3/4/5 [K04659]
thbs2b (122355791): thrombospondin 2/3/4/5 [K04659]
thbs2a (122356385): thrombospondin 2/3/4/5 [K04659]
thbs3a (122361117): thrombospondin 2/3/4/5 [K04659]
lamc1 (122362784): laminin, gamma 1 [K05635]
122331057: laminin, beta 1 [K05636]
lamb1b (122342556): laminin, beta 1 [K05636]
lama2 (122324748): laminin, alpha 1/2 [K05637]
lama1 (122329434): laminin, alpha 1/2 [K05637]
fn1a (122351690): fibronectin 1 [K05717]
itgb1a (122329928): integrin beta-1a isoform X1 [K05719]
122329965: integrin beta-1-like isoform X1 [K05719]
122359068: integrin beta-1-B-like isoform X1 [K05719]
col1a2 (122323755): collagen type I alpha [K06236]
col1a1b (122333356): collagen type I alpha [K06236]
col1a1a (122341499): collagen type I alpha [K06236]
col4a2 (122332481): collagen type IV alpha [K06237]
col4a1 (122332488): collagen type IV alpha [K06237]
col4a6 (122348682): collagen type IV alpha [K06237]
col4a5 (122348683): collagen type IV alpha [K06237]
122351469: collagen type IV alpha [K06237]
col4a3 (122358982): collagen type IV alpha [K06237]
col4a4 (122358983): collagen type IV alpha [K06237]
122351698: collagen type VI alpha [K06238]
col6a2 (122354115): collagen type VI alpha [K06238]
col6a1 (122354154): collagen type VI alpha [K06238]
122356940: collagen type VI alpha [K06238]
col6a4a (122359898): collagen type VI alpha [K06238]
lama5 (122328799): laminin, alpha 3/5 [K06240]
si:ch211-241e1.3 (122362602): laminin, alpha 3/5 [K06240]
lama4 (122325110): laminin, alpha 4 [K06241]
lamb2l (122328482): laminin, beta 2 [K06243]
lamb2 (122328483): laminin, beta 2 [K06243]
lamb3 (122327911): laminin, beta 3 [K06244]
lamb4 (122331316): laminin, beta 4 [K06245]
lamc2 (122324363): laminin, gamma 2 [K06246]
lamc3 (122345135): laminin, gamma 3 [K06247]
chad (122355568): chondroadherin [K06248]
122335805: reelin [K06249; EC 3.4.21.-]
vtnb (122326465): vitronectin [K06251]
vtna (122359494): vitronectin [K06251]
tnr (122328093): tenascin [K06252]
tnca (122345464): tenascin [K06252]
tncb (122345757): tenascin [K06252]
tnn (122356785): tenascin [K06252]
agrn (122328495): agrin [K06254]
hspg2 (122329101): basement membrane-specific heparan sulfate proteoglycan core protein [K06255]
cd44b (122341134): CD44 antigen [K06256]
sv2 (122331070): MFS transporter, VNT family, synaptic vesicle glycoprotein 2 [K06258]
sv2bb (122331225): MFS transporter, VNT family, synaptic vesicle glycoprotein 2 [K06258]
122332600: MFS transporter, VNT family, synaptic vesicle glycoprotein 2 [K06258]
sv2ca (122347965): MFS transporter, VNT family, synaptic vesicle glycoprotein 2 [K06258]
sv2ba (122349381): MFS transporter, VNT family, synaptic vesicle glycoprotein 2 [K06258]
sv2a (122360892): MFS transporter, VNT family, synaptic vesicle glycoprotein 2 [K06258]
cd36 (122342859): platelet glycoprotein 4 [K06259]
122327260: platelet glycoprotein V [K06260]
gp1bb (122350356): platelet glycoprotein Ib beta chain [K06262]
gp9 (122329273): glycoprotein IX (platelet) isoform X1 [K06263]
dag1 (122327185): dystroglycan 1 [K06265]
hmmr (122357273): hyaluronan mediated motility receptor isoform X1 [K06267]
itga2b (122333808): integrin alpha-IIb [K06476]
itga1 (122352735): integrin alpha-1 isoform X1 [K06480]
itga2.2 (122352655): integrin alpha-2 isoform X1 [K06481]
itga3a (122341707): integrin alpha-3 [K06482]
itga3b (122355103): integrin alpha-3b isoform X1 [K06482]
itga4 (122351528): integrin alpha-4 [K06483]
itga5 (122328972): integrin alpha-5 [K06484]
122333678: integrin alpha-5-like [K06484]
itga6a (122332241): integrin alpha-6 isoform X1 [K06485]
itga6b (122349804): integrin alpha-6b [K06485]
itga6l (122358276): integrin alpha-6 isoform X1 [K06485]
itgav (122351168): integrin alpha-V [K06487]
itgb3a (122337111): integrin beta-3a isoform X1 [K06493]
itgb3b (122355718): integrin beta-3b [K06493]
itgb4 (122351025): integrin beta-4 isoform X1 [K06525]
itga7 (122332846): integrin alpha 7 [K06583]
itga8 (122361079): integrin alpha 8 [K06584]
itga9 (122356571): integrin alpha 9 [K06585]
itga10 (122360151): integrin alpha 10 [K06586]
itga11b (122330331): integrin alpha 11 [K06587]
itga11a (122348092): integrin alpha 11 [K06587]
itgb5 (122351446): integrin beta 5 [K06588]
itgb6 (122354044): integrin beta 6 [K06589]
itgb7 (122347134): integrin beta 7 [K06590]
itgb8 (122335154): integrin beta 8 [K06591]
122334538: nephronectin [K06824]
npnta (122346581): nephronectin [K06824]
col9a1c (122323475): collagen type IX alpha [K08131]
col9a2 (122324002): collagen type IX alpha [K08131]
122333667: collagen type IX alpha [K08131]
col9a3 (122342460): collagen type IX alpha [K08131]
col9a1a (122354092): collagen type IX alpha [K08131]
col9a1b (122356132): collagen type IX alpha [K08131]
sdc4 (122347159): syndecan 4 [K16338]
thbs1b (122324771): thrombospondin 1 [K16857]
122334470: thrombospondin 1 [K16857]
122332703: collagen type II alpha [K19719]
122344732: collagen type II alpha [K19719]
col2a1a (122350275): collagen type II alpha [K19719]
fras1 (122344678): extracelluar matrix protein FRAS1 [K23379]
frem1b (122327233): FRAS1-related extracelluar matrix protein 1/2 [K23380]
frem1a (122348042): FRAS1-related extracelluar matrix protein 1/2 [K23380]
frem2a (122353219): FRAS1-related extracelluar matrix protein 1/2 [K23380]
frem2b (122358480): FRAS1-related extracelluar matrix protein 1/2 [K23380]
